EMBL GEMs Gemmobacter aquatilis DSM 3857: Cysteine Metabolism
Organism: Gemmobacter aquatilis DSM 3857
10 reactions and 18 genes.
The model file names no subsystems; reactions are grouped by the subsystem or pathway that their identifiers have in BiGG, VMH, KEGG or MetaCyc, so a group may be only a fragment of its pathway.

1. Alanyl aminopeptidase (cys-gly) (AMPTASECG), EC 3.4.13.18
   Cys-Gly + H2O => L-Cysteine + Glycine  (cytosol)
   Genes: WP_091297303.1 or WP_091298580.1 or WP_091302422.1

2. Cysteine synthase  Thiosulfate (AHSERL4), EC 2.5.1.47, 2.5.1.49, 4.2.99.8
   O-Acetyl-L-serine + Reduced thioredoxin + Thiosulfate <=> Acetate + L-Cysteine + H+ + Sulfite + Oxidized thioredoxin  (cytosol)

3. Sulfate adenyltransferase (SADT2), EC 2.7.7.4
   ATP + GTP + H2O + Sulfate => Adenosine 5'-phosphosulfate + GDP + Phosphate + Diphosphate  (cytosol)
   Genes: WP_091302899.1 or (WP_091301202.1 and WP_091303674.1)

4. Adenylyl-sulfate kinase (ADSK), EC 2.7.1.25
   Adenosine 5'-phosphosulfate + ATP => ADP + H+ + 3'-Phosphoadenylyl sulfate  (cytosol)
   Genes: WP_091302401.1

5. Phosphoadenylyl-sulfate reductase (thioredoxin) (PAPSR), EC 1.8.4.8
   3'-Phosphoadenylyl sulfate + Reduced thioredoxin => 2 H+ + Adenosine 3',5'-bisphosphate + Sulfite + Oxidized thioredoxin  (cytosol)
   Genes: WP_091298199.1 or WP_091302320.1

6. 3',5'-bisphosphate nucleotidase (BPNT), EC 3.1.3.7
   H2O + Adenosine 3',5'-bisphosphate => AMP + Phosphate  (cytosol)
   Genes: WP_091296551.1 or WP_091301182.1

7. Phosphoadenylyl-sulfate reductase (glutaredoxin) (PAPSR2), EC 1.8.4.8
   Glutaredoxin (reduced) + 3'-Phosphoadenylyl sulfate => Glutaredoxin (oxidized) + 2 H+ + Adenosine 3',5'-bisphosphate + Sulfite  (cytosol)
   Genes: WP_091295667.1

8. Serine O-acetyltransferase (SERAT), EC 2.3.1.30
   Acetyl-CoA + L-Serine <=> O-Acetyl-L-serine + Coenzyme A  (cytosol)
   Genes: WP_091300815.1 or WP_091302290.1 or WP_091303861.1

9. Cysteine synthase (CYSS), EC 2.5.1.65
   O-Acetyl-L-serine + Hydrogen sulfide => Acetate + L-Cysteine + H+  (cytosol)
   Genes: WP_091298055.1 or WP_091300457.1

10. O-acetyl-L-serine sulfhydrylase (SLCYSS), EC 2.5.1.47
   O-Acetyl-L-serine + Thiosulfate => Acetate + S-Sulfo-L-cysteine  (cytosol)
   Genes: WP_091295563.1